# Amino acid metabolism > biosynthesis > shikimate family > shikimate pathway > shikimate kinase

Organism: Cyanidioschyzon merolae
Source: MapMan bin assignment (Mercator4 X4, Ensembl Plants 39)

Genes assigned to this bin (1):
- CYME_CMT093C (shikimate kinase)

Identifier: 4.1.5.1.4
Parent bin: Amino acid metabolism > biosynthesis > shikimate family > shikimate pathway
